Organism: Sus scrofa
Source: Rat Genome Database Pathway Ontology annotations
Evidence codes: ISO sequence orthology

Genes annotated directly: ISO from SMPDB (9):
- ALDH6A1 (aldehyde dehydrogenase 6 family member A1)
- DPYS (dihydropyrimidinase)
- UPB1 (beta-ureidopropionase 1)
- LOC110256000 (amine oxidase [copper-containing] 3)
- ABAT (4-aminobutyrate aminotransferase)
- DPYD (dihydropyrimidine dehydrogenase)
- CNDP1 (carnosine dipeptidase 1)
- GAD1 (glutamate decarboxylase 1)
- ALDH2 (aldehyde dehydrogenase 2 family member)

Pathway: carnosinemia pathway
An inherited condition resulting from alterations in carnosine metabolism due to defects in the enzyme carnosinase and manifested in neurological disorders.
Identifier: PW:0002565
Synonyms: aminoacyl-histidine dipeptidase deficiency pathway; carnosinase deficiency pathway; carnosinemia disease pathway
Parent terms: is a inborn error of amino acid metabolism pathway; is a inborn error of brain metabolic pathway
